Molybdopterin biosynthesis in Lacibacter luteus

Class: Cofactor biosynthesis. Proteins placed by automatic annotation (unreviewed entries).

Member: molybdopterin adenylyltransferase (EC 2.7.7.75). Genes: ESA94_01470 (A0A4V1M7V9)
  molybdopterin + ATP + H(+) = adenylyl-molybdopterin + diphosphate [RHEA:31331]
Member: molybdopterin molybdotransferase (EC 2.10.1.1). Genes: ESA94_01495 (A0A4Q1CL50)
  adenylyl-molybdopterin + molybdate = Mo-molybdopterin + AMP + H(+) [RHEA:35047]
Member: GTP 3',8-cyclase (EC 4.1.99.22). Genes: moaA (ESA94_01535, A0A4Q1CLY6)
  GTP + AH2 + S-adenosyl-L-methionine = (8S)-3',8-cyclo-7,8-dihydroguanosine 5'-triphosphate + 5'-deoxyadenosine + L-methionine + A + H(+) [RHEA:49576]
